Organism: Thioalkalivibrio sulfidiphilus HL-EbGr7. Proteins placed by automatic annotation (unreviewed entries).

Sub-pathway: glycolate from 2-phosphoglycolate
Step 1 of 1: phosphoglycolate phosphatase (EC 3.1.3.18). Genes: gph (Tgr7_2878, B8GNR0)
  2-phosphoglycolate + H2O = glycolate + phosphate [RHEA:14369]

Pathway: glycolate biosynthesis (organic acid metabolism) in Thioalkalivibrio sulfidiphilus HL-EbGr7.
